MapMan bin: Solute transport > carrier-mediated transport > IT superfamily > DASS family > di-/tricarboxylate transporter (TDT)
Species: Malus domestica
Database: MapMan bin assignment (PLAZA 5.0)
Identifier: 24.2.7.1.1
Parent bin: Solute transport > carrier-mediated transport > IT superfamily > DASS family

Genes assigned to this bin (3):
- MD10G1333000
- MD10G1332900
- MD05G1358600
